Putrescine biosynthesis via agmatine pathway in [Enterobacter] lignolyticus SCF1

Class: Amine and polyamine biosynthesis. Proteins placed by automatic annotation (unreviewed entries).

Sub-pathway: putrescine from agmatine
Step 1 of 1: agmatinase (EC 3.5.3.11). Genes: speB (Entcl_0818, E3G477)
  agmatine + H2O = urea + putrescine [RHEA:13929]
